FMN biosynthesis in Vibrio casei

Class: Cofactor biosynthesis. Proteins placed by automatic annotation (unreviewed entries).

Sub-pathway: FMN from riboflavin (ATP route)
Step 1 of 1: riboflavin kinase (EC 2.7.1.26); FAD synthase (EC 2.7.7.2). Genes: CIK83_02605 (A0A368LL21)
  riboflavin + ATP = FMN + ADP + H(+) [RHEA:14357]
  FMN + ATP + H(+) = FAD + diphosphate [RHEA:17237]
